Glutathione metabolism in Salipaludibacillus keqinensis

Class: Sulfur metabolism. Proteins placed by automatic annotation (unreviewed entries).

Member: glutathione gamma-glutamate hydrolase (EC 3.4.19.13); gamma-glutamyltransferase (EC 2.3.2.2). Genes: ggt (CR194_13540, A0A323TCE9), ggt (CR194_09495, A0A323TFB2)
  glutathione + H2O = L-cysteinylglycine + L-glutamate [RHEA:28807]
  an N-terminal (5-L-glutamyl)-[peptide] + an alpha-amino acid = 5-L-glutamyl amino acid + an N-terminal L-alpha-aminoacyl-[peptide] [RHEA:23904]
  an S-substituted glutathione + H2O = an S-substituted L-cysteinylglycine + L-glutamate [RHEA:59468]
